EMBL GEMs Acidihalobacter prosperus F5: Threonine and Lysine Metabolism
Organism: Acidihalobacter prosperus F5
12 reactions and 12 genes.
The model file names no subsystems; reactions are grouped by the subsystem or pathway that their identifiers have in BiGG, VMH, KEGG or MetaCyc, so a group may be only a fragment of its pathway.

- L-Aspartate 4-semialdehyde + Nicotinamide adenine dinucleotide phosphate + Phosphate ⇌ 4-Phospho-L-aspartate + H+ + Nicotinamide adenine dinucleotide phosphate - reduced in the cytosol. Aspartate-semialdehyde dehydrogenase (EC 1.2.1.11), encoded by WP_070077868.1 or WP_070077869.1.
- L-Aspartate + ATP ⇌ 4-Phospho-L-aspartate + ADP in the cytosol. Aspartate kinase (EC 2.7.2.4), encoded by WP_070079176.1.
- L-Allo-threonine + Nicotinamide adenine dinucleotide phosphate ⇌ L-2-Amino-3-oxobutanoate + H+ + Nicotinamide adenine dinucleotide phosphate - reduced in the cytosol. L-allo-threonine dehydrogenase (EC 1.1.1.381), encoded by WP_070077725.1.
- L-Aspartate 4-semialdehyde + Pyruvate → 2,3-Dihydrodipicolinate + H+ + 2 H2O in the cytosol. Dihydrodipicolinate synthase, encoded by WP_070078945.1.
- 2,3-Dihydrodipicolinate + H+ + Nicotinamide adenine dinucleotide phosphate - reduced → Nicotinamide adenine dinucleotide phosphate + 2,3,4,5-Tetrahydrodipicolinate in the cytosol. Dihydrodipicolinate reductase (NADPH) (EC 1.3.1.26), encoded by WP_070077910.1.
- H2O + Succinyl-CoA + 2,3,4,5-Tetrahydrodipicolinate → Coenzyme A + N-Succinyl-2-L-amino-6-oxoheptanedioate in the cytosol. Tetrahydrodipicolinate succinylase (EC 2.3.1.117), encoded by WP_070078736.1.
- 2-Oxoglutarate + N-Succinyl-LL-2,6-diaminoheptanedioate ⇌ L-Glutamate + N-Succinyl-2-L-amino-6-oxoheptanedioate in the cytosol. Succinyldiaminopimelate transaminase (EC 2.6.1.17), no gene assigned.
- ATP + L-Homoserine → ADP + H+ + O-Phospho-L-homoserine in the cytosol. Homoserine kinase (EC 2.7.1.39), encoded by WP_070079450.1.
- H2O + O-Phospho-L-homoserine → Phosphate + L-Threonine in the cytosol. Threonine synthase (EC 4.2.3.1), encoded by WP_070079271.1.
- H2O + N-Succinyl-LL-2,6-diaminoheptanedioate → LL-2,6-Diaminoheptanedioate + Succinate in the cytosol. Succinyl-diaminopimelate desuccinylase (EC 3.5.1.18), encoded by WP_070078739.1.
- LL-2,6-Diaminoheptanedioate ⇌ Meso-2,6-Diaminoheptanedioate in the cytosol. Diaminopimelate epimerase (EC 5.1.1.7), encoded by WP_070077039.1.
- Meso-2,6-Diaminoheptanedioate + H+ → CO2 + L-Lysine in the cytosol. Diaminopimelate decarboxylase (EC 4.1.1.20), encoded by WP_070077037.1.